Pyridoxine 5'-phosphate biosynthesis in Rosistilla carotiformis

Class: Cofactor biosynthesis. Proteins placed by automatic annotation (unreviewed entries).

Sub-pathway: pyridoxine 5'-phosphate from D-erythrose 4-phosphate
Step 3 of 5: phosphoserine transaminase (EC 2.6.1.52). Genes: serC (Poly24_07150, A0A518JNA3)
  4-(phosphooxy)-L-threonine + 2-oxoglutarate = (R)-3-hydroxy-2-oxo-4-phosphooxybutanoate + L-glutamate [RHEA:16573]
  O-phospho-L-serine + 2-oxoglutarate = 3-phosphooxypyruvate + L-glutamate [RHEA:14329]
Step 5 of 5: pyridoxine 5'-phosphate synthase (EC 2.6.99.2). Genes: pdxJ (Poly24_14880, A0A518JQG8)
  3-amino-2-oxopropyl phosphate + 1-deoxy-D-xylulose 5-phosphate = pyridoxine 5'-phosphate + phosphate + 2 H2O + H(+) [RHEA:15265]
